Coenzyme metabolism > iron-sulfur cluster assembly machinery > cytosolic CIA system > assembly phase > electron donor complex > component TAH18
Acer truncatum, MapMan bin assignment (PLAZA 5.0)

Identifier: 7.11.3.1.1.2
Parent bin: Coenzyme metabolism > iron-sulfur cluster assembly machinery > cytosolic CIA system > assembly phase > electron donor complex

Genes assigned to this bin (2):
- Atru.chr13.1275
- Atru.chr7.1178
